# Valine, leucine and isoleucine biosynthesis - Pajaroellobacter abortibovis
KEGG pathway pabo00290
Organism: Pajaroellobacter abortibovis (Prokaryotes > Bacteria > Myxococcota > Pajaroellobacter)
Derived from the reference map by orthology, which does not show that the pathway is active here.
Class: Metabolism > Amino acid metabolism

[Reactions]
* 3-Methyl-2-oxobutanoic acid => L-Valine. L-Valine + 2-Oxoglutarate <=> 3-Methyl-2-oxobutanoic acid + L-Glutamate (R01214, EC 2.6.1.42). Catalysed by branched-chain amino acid aminotransferase: BCY86_07285.
* (S)-3-Methyl-2-oxopentanoic acid => L-Isoleucine. L-Isoleucine + 2-Oxoglutarate <=> (S)-3-Methyl-2-oxopentanoic acid + L-Glutamate (R02199, EC 2.6.1.42). Catalysed by branched-chain amino acid aminotransferase: BCY86_07285.
* L-Leucine <=> 4-Methyl-2-oxopentanoate. L-Leucine + 2-Oxoglutarate <=> 4-Methyl-2-oxopentanoate + L-Glutamate (R01090, EC 2.6.1.42). Catalysed by branched-chain amino acid aminotransferase: BCY86_07285.
